Serine biosynthesis in Fulvivirga lutea S481

Genome GCF_017068455.1 (Bacteroidota); 4 of 4 orthologous groups present.

- SerA, Phosphoglycerate dehydrogenase (COG0111; EC 1.1.1.95): JR347_RS13480 (WP_205721115.1, 632 aa), JR347_RS15500 (WP_205721496.1, 311 aa)
  (2R)-3-phosphoglycerate + NAD(+) = 3-phosphooxypyruvate + NADH + H(+)
- SerC, Phosphoserine aminotransferase (COG1932; EC 2.6.1.52): JR347_RS12315 (WP_205720907.1, 360 aa)
  (1) O-phospho-L-serine + 2-oxoglutarate = 3-phosphooxypyruvate + L-glutamate. (2) 4-(phosphooxy)-L-threonine + 2-oxoglutarate = (R)-3-hydroxy-2-oxo-4-phosphooxybutanoate + L-glutamate
- SerB, Phosphoserine phosphatase (COG0560; EC 3.1.3.3): JR347_RS13480 (WP_205721115.1, 632 aa)
  (1) O-phospho-L-serine + H2O = L-serine + phosphate. (2) O-phospho-D-serine + H2O = D-serine + phosphate
- GlyA, Glycine/serine hydroxymethyltransferase (COG0112; EC 2.1.2.1): JR347_RS05705 (WP_205723089.1, 423 aa)
  (6R)-5,10-methylene-5,6,7,8-tetrahydrofolate + glycine + H2O = (6S)-5,6,7,8-tetrahydrofolate + L-serine
